EMBL GEMs Clostridium caminithermale DSM 15212: Energy Metabolism
Organism: Clostridium caminithermale DSM 15212
7 reactions and 14 genes.
The model file names no subsystems; reactions are grouped by the subsystem or pathway that their identifiers have in BiGG, VMH, KEGG or MetaCyc, so a group may be only a fragment of its pathway.

1. Quinon:iron(III) oxidoreductase (FERIRDe)
   2 Fe3+ [extracellular space] + Ubiquinol [cytosol] => 2 Fe2+ [extracellular space] + 2 H+ [extracellular space] + Ubiquinone [cytosol]

2. NADH dehydrogenase (NADHDH)
   3 H+ [cytosol] + NADH [cytosol] + Ubiquinone [cytosol] => NAD+ [cytosol] + 2 H+ [extracellular space] + Ubiquinol [cytosol]
   Genes: WP_073146854.1 or WP_073147449.1 or WP_073148025.1 or WP_073149996.1 or WP_073151374.1

3. Ferredoxin NADH linked hydrogenase (HYDFDN)
   3 H+ + NADH + Ferredoxin (reduced form 4:2) => 2 H2 + NAD+ + Ferredoxin (oxidized form 4:2)  (cytosol)
   Genes: (WP_073146854.1 and WP_073147449.1 and WP_073147481.1) or (WP_073149996.1 and WP_073152832.1 and WP_073153519.1)

4. Ferredoxin NADPH linked hydrogenase (HYDFDN2r)
   2 H2 + NADP+ + Ferredoxin (oxidized form 4:2) <=> 3 H+ + NADPH + Ferredoxin (reduced form 4:2)  (cytosol)
   Genes: WP_073146854.1 and WP_073147449.1 and WP_073147481.1

5. NAD:FAD oxidoreductase (NADFADOR)
   FADH2 + 2 NAD+ + Ferredoxin (reduced form 4:2) <=> FAD + 2 NADH + Ferredoxin (oxidized form 4:2)  (cytosol)
   Genes: WP_073146740.1 and WP_073151030.1

6. Rubredoxin oxidoreductase (RDXR)
   NADH + 2 Rubredoxin oxidized => H+ + NAD+ + 2 Rubredoxin reduced  (cytosol)
   Genes: (WP_073147211.1 and WP_073152588.1) or (WP_073150025.1 and WP_073152588.1)

7. Rubredoxin oxygen reductase (ROO)
   4 H+ + O2 + 4 Rubredoxin reduced => 2 H2O + 4 Rubredoxin oxidized  (cytosol)
   Genes: (WP_073147211.1 and WP_073153191.1) or (WP_073150025.1 and WP_073153191.1)